Pathway: One carbon pool by folate - Trichoderma reesei RUT C-30
KEGG pathway trr00670
Organism: Trichoderma reesei RUT C-30 (Eukaryotes > Fungi > Ascomycetes > Sordariomycetes)
Genes are placed on KEGG's reference pathway by orthology. The organism may not use every step.
Class: Metabolism > Metabolism of cofactors and vitamins

C1-unit interconversion, eukaryotes (module M00141, complete in this genome):
1. Tetrahydrofolate <=> 5,10-Methylenetetrahydrofolate. 5,10-Methylenetetrahydrofolate + Glycine + H2O <=> Tetrahydrofolate + L-Serine (R00945, EC 2.1.2.1). Catalysed by glycine hydroxymethyltransferase: M419DRAFT_123962, M419DRAFT_98251.
2. 5,10-Methylenetetrahydrofolate <=> 5,10-Methenyltetrahydrofolate. 5,10-Methylenetetrahydrofolate + NADP+ <=> 5,10-Methenyltetrahydrofolate + NADPH (R01220, EC 1.5.1.5). Catalysed by methylenetetrahydrofolate dehydrogenase (NADP+) / methenyltetrahydrofolate cyclohydrolase / formyltetrahydrofolate synthetase: M419DRAFT_95812. Alternatively: 5,10-Methylenetetrahydrofolate + NAD+ <=> 5,10-Methenyltetrahydrofolate + NADH (R01218, EC 1.5.1.15). Catalysed by methylenetetrahydrofolate dehydrogenase (NAD+): M419DRAFT_107563.
3. 5,10-Methenyltetrahydrofolate <=> 10-Formyltetrahydrofolate. 5,10-Methenyltetrahydrofolate + H2O <=> 10-Formyltetrahydrofolate + H+ (R01655, EC 3.5.4.9). Catalysed by methylenetetrahydrofolate dehydrogenase (NADP+) / methenyltetrahydrofolate cyclohydrolase / formyltetrahydrofolate synthetase: M419DRAFT_95812.
4. 10-Formyltetrahydrofolate <=> Tetrahydrofolate. Tetrahydrofolate + Formate + ATP <=> ADP + Orthophosphate + 10-Formyltetrahydrofolate (R00943, EC 6.3.4.3). Catalysed by methylenetetrahydrofolate dehydrogenase (NADP+) / methenyltetrahydrofolate cyclohydrolase / formyltetrahydrofolate synthetase: M419DRAFT_95812.

Methionine degradation (module M00035, complete in this genome):
1. L-Methionine => S-Adenosyl-L-methionine. Orthophosphate + Diphosphate + S-Adenosyl-L-methionine <=> ATP + L-Methionine + H2O (R00177, EC 2.5.1.6). Catalysed by S-adenosylmethionine synthetase: M419DRAFT_107551.
2. S-Adenosyl-L-methionine => S-Adenosyl-L-homocysteine. S-Adenosyl-L-methionine + DNA cytosine <=> S-Adenosyl-L-homocysteine + 5-Methylcytosine in DNA (R04858, EC 2.1.1.37). Catalysed by DNA (cytosine-5)-methyltransferase 1: M419DRAFT_64599, M419DRAFT_7359.
3. S-Adenosyl-L-homocysteine => L-Homocysteine. S-Adenosyl-L-homocysteine + H2O <=> Adenosine + L-Homocysteine (R00192, EC 3.13.2.1). Catalysed by adenosylhomocysteinase: M419DRAFT_142425.
4. L-Serine + L-Homocysteine => L-Cystathionine. L-Serine + L-Homocysteine <=> L-Cystathionine + H2O (R01290, EC 4.2.1.22). Catalysed by cystathionine beta-synthase: M419DRAFT_141482.

Further reactions:
  L-Cystathionine => L-Cysteine. L-Cystathionine + H2O <=> L-Cysteine + Ammonia + 2-Oxobutanoate (R01001, EC 4.4.1.1). Catalysed by cystathionine gamma-lyase: M419DRAFT_36257.
  Betaine aldehyde => Betaine. Betaine aldehyde + NAD+ + H2O <=> Betaine + NADH + 2 H+ (R02565, EC 1.2.1.8). Catalysed by betaine-aldehyde dehydrogenase: M419DRAFT_125243.
  Betaine aldehyde => Betaine. Betaine aldehyde + NADP+ + H2O <=> Betaine + NADPH + 2 H+ (R02566, EC 1.2.1.8). Catalysed by betaine-aldehyde dehydrogenase: M419DRAFT_125243.
  Tetrahydrofolate <=> 5,10-Methylenetetrahydrofolate. [Protein]-S8-aminomethyldihydrolipoyllysine + Tetrahydrofolate <=> Dihydrolipoylprotein + 5,10-Methylenetetrahydrofolate + Ammonia (R04125, EC 2.1.2.10). Catalysed by glycine cleavage system T protein (aminomethyltransferase): M419DRAFT_25362.
  5,10-Methylenetetrahydrofolate => 5-Methyltetrahydrofolate. 5-Methyltetrahydrofolate + NADP+ <=> 5,10-Methylenetetrahydrofolate + NADPH + H+ (R01224, EC 1.5.1.53). Catalysed by methylenetetrahydrofolate reductase (NADPH): M419DRAFT_104048, M419DRAFT_135784.
  5,10-Methylenetetrahydrofolate <=> Dihydrofolate. dUMP + 5,10-Methylenetetrahydrofolate <=> Dihydrofolate + dTMP (R02101, EC 2.1.1.45). Catalysed by thymidylate synthase: M419DRAFT_9743.
  Dihydrofolate <=> Tetrahydrofolate. Tetrahydrofolate + NAD+ <=> Dihydrofolate + NADH + H+ (R00936, EC 1.5.1.3). Catalysed by dihydrofolate reductase: M419DRAFT_71055.
  Dihydrofolate <=> Tetrahydrofolate. Tetrahydrofolate + NADP+ <=> Dihydrofolate + NADPH + H+ (R00939, EC 1.5.1.3). Catalysed by dihydrofolate reductase: M419DRAFT_71055.
  5,10-Methenyltetrahydrofolate => Folinic acid. Folinic acid <=> 5,10-Methenyltetrahydrofolate + H2O (R02300, EC 2.1.2.10). Catalysed by glycine cleavage system T protein (aminomethyltransferase): M419DRAFT_25362.
  Folinic acid => 5,10-Methenyltetrahydrofolate. ATP + Folinic acid + H+ <=> ADP + Orthophosphate + 5,10-Methenyltetrahydrofolate (R02301, EC 6.3.3.2). Catalysed by 5-formyltetrahydrofolate cyclo-ligase: M419DRAFT_95433.
  5,10-Methenyltetrahydrofolate => Tetrahydrofolate. 5'-Phosphoribosylglycinamide + 5,10-Methenyltetrahydrofolate + H2O <=> 5'-Phosphoribosyl-N-formylglycinamide + Tetrahydrofolate (R04326, EC 2.1.2.2). Catalysed by phosphoribosylglycinamide formyltransferase: M419DRAFT_96756.
  10-Formyltetrahydrofolate => Tetrahydrofolate. 10-Formyltetrahydrofolate + H2O <=> Formate + Tetrahydrofolate (R00944, EC 3.5.1.10). Catalysed by formyltetrahydrofolate deformylase: M419DRAFT_77033.
  10-Formyltetrahydrofolate <=> Tetrahydrofolate. 10-Formyltetrahydrofolate + 5'-Phosphoribosylglycinamide <=> Tetrahydrofolate + 5'-Phosphoribosyl-N-formylglycinamide (R04325, EC 2.1.2.2). Catalysed by phosphoribosylglycinamide formyltransferase: M419DRAFT_96756.
  10-Formyltetrahydrofolate <=> Tetrahydrofolate. 10-Formyltetrahydrofolate + 1-(5'-Phosphoribosyl)-5-amino-4-imidazolecarboxamide <=> Tetrahydrofolate + 1-(5'-Phosphoribosyl)-5-formamido-4-imidazolecarboxamide (R04560, EC 2.1.2.3). Catalysed by phosphoribosylaminoimidazolecarboxamide formyltransferase / IMP cyclohydrolase: M419DRAFT_72588.
  L-Homocysteine => L-Methionine. S-Methyl-L-methionine + L-Homocysteine <=> 2 L-Methionine (R11063, EC 2.1.1.10). Catalysed by homocysteine S-methyltransferase: M419DRAFT_63200.
  Folate => Tetrahydrofolate. Tetrahydrofolate + 2 NAD+ <=> Folate + 2 NADH + 2 H+ (R00937, EC 1.5.1.3). Catalysed by dihydrofolate reductase: M419DRAFT_71055.
  Folate => Tetrahydrofolate. Tetrahydrofolate + 2 NADP+ <=> Folate + 2 NADPH + 2 H+ (R00940, EC 1.5.1.3). Catalysed by dihydrofolate reductase: M419DRAFT_71055.
  Folate <=> Dihydrofolate. Dihydrofolate + NAD+ <=> Folate + NADH + H+ (R02235, EC 1.5.1.3). Catalysed by dihydrofolate reductase: M419DRAFT_71055.
  Folate <=> Dihydrofolate. Dihydrofolate + NADP+ <=> Folate + NADPH + H+ (R02236, EC 1.5.1.3). Catalysed by dihydrofolate reductase: M419DRAFT_71055.

Other genes on the map:
  M419DRAFT_103180: putative glycine decarboxylase P subunit [K00281; EC 1.4.4.2]
  M419DRAFT_78299: dihydrolipoyl dehydrogenase [K00382; EC 1.8.1.4]
  M419DRAFT_97750: putative glycine cleavage system H protein [K02437]

Compounds on the reference map, across all species:
ATP; S-Adenosyl-L-methionine; S-Adenosyl-L-homocysteine; Glycine; L-Serine; L-Methionine; L-Cysteine; Tetrahydrofolate; Choline; 5,10-Methylenetetrahydrofolate; L-Homocysteine; Adenosine; Sarcosine; 10-Formyltetrahydrofolate; dTMP; dUMP; Dihydrofolate; 5-Methyltetrahydrofolate; 5,10-Methenyltetrahydrofolate; Folate; Betaine aldehyde; 5-Formiminotetrahydrofolate; Betaine; N,N-Dimethylglycine; L-Cystathionine; Folinic acid

Modules complete in this genome:
  Methionine degradation (M00035)
  C1-unit interconversion, eukaryotes (M00141)
  Cysteine biosynthesis, homocysteine + serine => cysteine (M00338)
  Glycine cleavage system (M00621)

Related pathways:
  Glycine, serine and threonine metabolism; Cysteine and methionine metabolism; Folate biosynthesis
